EMBL GEMs Phaeobacter porticola P97: Aromatic Acid Breakdown
Organism: Phaeobacter porticola P97
3 reactions and 2 genes.
The model file names no subsystems; reactions are grouped by the subsystem or pathway that their identifiers have in BiGG, VMH, KEGG or MetaCyc, so a group may be only a fragment of its pathway.

- H+ [periplasm] + 3 Hydroxyphenylacetic acid [periplasm] → H+ [cytosol] + 3 Hydroxyphenylacetic acid [cytosol]. HPA permease, encoded by WP_072503910.1.
- H+ + Nicotinamide adenine dinucleotide - reduced + O2 + 3 Hydroxyphenylacetic acid → H2O + Nicotinamide adenine dinucleotide + 3-4-Dihydroxyphenylacetate in the cytosol. HPA monooxygenase (EC 1.14.14.9), no gene assigned.
- Phenylacetic acid [extracellular space] ⇌ Phenylacetic acid [periplasm]. Phenylacetic acid transport via outer membrane porin, encoded by WP_072505276.1.